Signalling family: IGF signalling
Organism: Danio rerio
Source: CellChatDB

Ligand -> receptor pairs (+ joins subunits):
igf1 -> igf1ra (secreted signaling; PMID 14604834)
igf1 -> igf1rb (secreted signaling; PMID 14604834)
igf2b -> igf1ra (secreted signaling; PMID 14604834)
igf2b -> igf1rb (secreted signaling; PMID 14604834)
igf2a -> igf1ra (secreted signaling; PMID 14604834)
igf2a -> igf1rb (secreted signaling; PMID 14604834)
igf2b -> igf2r (secreted signaling; PMID 14604834)
igf2a -> igf2r (secreted signaling; PMID 14604834)
igf1 -> itgav+itgb3b (secreted signaling; PMID 28190785, 28873464)
igf1 -> itgav+itgb3a (secreted signaling; PMID 28190785, 28873464)
igf1 -> ITGA6_ITGB4 (secreted signaling; PMID 28190785, 28873464)
igf2b -> itgav+itgb3b (secreted signaling; PMID 28190785, 28873464)
igf2b -> itgav+itgb3a (secreted signaling; PMID 28190785, 28873464)
igf2a -> itgav+itgb3b (secreted signaling; PMID 28190785, 28873464)
igf2a -> itgav+itgb3a (secreted signaling; PMID 28190785, 28873464)
igf2b -> itga6b+itgb4 (secreted signaling; PMID 28190785, 28873464)
igf2b -> itga6a+itgb4 (secreted signaling; PMID 28190785, 28873464)
igf2a -> itga6b+itgb4 (secreted signaling; PMID 28190785, 28873464)
igf2a -> itga6a+itgb4 (secreted signaling; PMID 28190785, 28873464)

Soluble antagonists: 
Ligand-side genes: igf1; igf2a; igf2b
Receptor genes: ITGA6_ITGB4; igf1ra; igf1rb; igf2r; itga6a; itga6b; itgav; itgb3a; itgb3b; itgb4